Pyridoxal 5'-phosphate salvage in Microcella alkalica

Class: Cofactor metabolism. Proteins placed by automatic annotation (unreviewed entries).

Sub-pathway: pyridoxal 5'-phosphate from pyridoxine 5'-phosphate
Step 1 of 1: pyridoxal 5'-phosphate synthase (EC 1.4.3.5). Genes: pdxH (FHX53_001137, A0A839EAT0)
  pyridoxine 5'-phosphate + O2 = pyridoxal 5'-phosphate + H2O2 [RHEA:15149]
  pyridoxamine 5'-phosphate + O2 + H2O = pyridoxal 5'-phosphate + H2O2 + NH4(+) [RHEA:15817]
